Pyrroloquinoline quinone biosynthesis in Methylocella silvestris BL2

Class: Cofactor biosynthesis. Proteins placed by automatic annotation (unreviewed entries).

Member: pyrroloquinoline-quinone synthase (EC 1.3.3.11). Genes: pqqC (Msil_1739, B8EKE5), pqqC (Msil_1149, B8ENI7)
  6-(2-amino-2-carboxyethyl)-7,8-dioxo-1,2,3,4,7,8-hexahydroquinoline-2,4-dicarboxylate + 3 O2 = pyrroloquinoline quinone + 2 H2O2 + 2 H2O + H(+) [RHEA:10692]
Other members. Genes: pqqB (Msil_1148, B8ENI6), Msil_1150 (B8ENI8)
